A KEGG organism pathway
Organism: Methyloradius palustris (Prokaryotes > Bacteria > Betaproteobacteria > Methyloradius)
The steps and any description are KEGG's general ones. This genome's genes are matched to them by orthology.
Only part of this genome's gene assignments is listed here.

[Reactions]
* 3-Oxopropanoate => Acetyl-CoA. 3-Oxopropanoate + CoA + NAD+ <=> Acetyl-CoA + CO2 + NADH + H+ (R00705, EC 1.2.1.18, 1.2.1.27). Catalysed by malonate-semialdehyde dehydrogenase (acetylating) / methylmalonate-semialdehyde dehydrogenase: mmsA (ZMTM_12510).
* 3-Oxopropanoate => Acetyl-CoA. 3-Oxopropanoate + CoA + NADP+ <=> Acetyl-CoA + CO2 + NADPH + H+ (R00706, EC 1.2.1.18). Catalysed by malonate-semialdehyde dehydrogenase (acetylating) / methylmalonate-semialdehyde dehydrogenase: mmsA.
* 3-Oxopropanoate <=> beta-Alanine. L-Alanine + 3-Oxopropanoate <=> Pyruvate + beta-Alanine (R00907, EC 2.6.1.18). Catalysed by beta-alanine--pyruvate transaminase: ZMTM_12520.
* beta-Alanine <=> 3-Oxopropanoate. beta-Alanine + 2-Oxoglutarate <=> 3-Oxopropanoate + L-Glutamate (R00908, EC 2.6.1.19). Catalysed by 4-aminobutyrate aminotransferase: puuE (ZMTM_12880); 4-aminobutyrate aminotransferase / (S)-3-amino-2-methylpropionate transaminase / 5-aminovalerate transaminase: ZMTM_23860.
* beta-Alanine => Pantothenate. ATP + (R)-Pantoate + beta-Alanine <=> AMP + Diphosphate + Pantothenate (R02473, EC 6.3.2.1). Catalysed by pantoate--beta-alanine ligase: panC (ZMTM_06330).
* L-Aspartate => beta-Alanine. L-Aspartate <=> beta-Alanine + CO2 (R00489, EC 4.1.1.11). Catalysed by aspartate 1-decarboxylase: panD (ZMTM_06310).
* 4-Aminobutyraldehyde => 4-Aminobutanoate. 4-Aminobutyraldehyde + NAD+ + H2O <=> 4-Aminobutanoate + NADH + H+ (R02549, EC 1.2.1.19). Catalysed by aminobutyraldehyde dehydrogenase: ZMTM_12610.

Name of this pathway: beta-Alanine metabolism - Methyloradius palustris
KEGG pathway mpau00410
Class: Metabolism > Metabolism of other amino acids
